Oxidative phosphorylation - Pelagerythrobacter marensis
KEGG pathway amx00190
Organism: Pelagerythrobacter marensis (Prokaryotes > Bacteria > Alphaproteobacteria > Pelagerythrobacter)
Projected from a reference pathway through KEGG orthologs, so not all of it need apply to this organism.
Class: Metabolism > Energy metabolism

Reactions:
* Succinate + Quinone => Fumarate + Hydroquinone. Quinone + Succinate <=> Hydroquinone + Fumarate (R02164, EC 1.3.5.1). Catalysed by succinate dehydrogenase flavoprotein subunit: AM2010_1398; succinate dehydrogenase iron-sulfur subunit: AM2010_1326; succinate dehydrogenase cytochrome b subunit: AM2010_1400; succinate dehydrogenase membrane anchor subunit: AM2010_1399.
* Ubiquinone + NADH + H+ => Ubiquinol + NAD+. Ubiquinone + NADH + H+ + 4 H+ <=> Ubiquinol + NAD+ + 4 H+ (R11945, EC 7.1.1.2). Catalysed by NADH-quinone oxidoreductase subunit A: AM2010_1309; NADH-quinone oxidoreductase subunit B: AM2010_1308; NADH-quinone oxidoreductase subunit C: AM2010_1307; NADH-quinone oxidoreductase subunit D: AM2010_1306; NADH-quinone oxidoreductase subunit E: AM2010_1305; NADH-quinone oxidoreductase subunit F: AM2010_1303; NADH-quinone oxidoreductase subunit G: AM2010_1302; NADH-quinone oxidoreductase subunit H: AM2010_1300; NADH-quinone oxidoreductase subunit I: AM2010_1299; NADH-quinone oxidoreductase subunit J: AM2010_1298; NADH-quinone oxidoreductase subunit K: AM2010_1297; NADH-quinone oxidoreductase subunit L: AM2010_1296; NADH-quinone oxidoreductase subunit M: AM2010_1295; NADH-quinone oxidoreductase subunit N: AM2010_1294.

Other genes on the map:
* AM2010_2127: ubiquinol-cytochrome c reductase iron-sulfur subunit [K00411; EC 7.1.1.8]
* AM2010_2126: Cytochrome b [K00412]
* AM2010_2125: cytochrome C [K00413]
* AM2010_1382: Protoheme IX farnesyltransferase [K02257; EC 2.5.1.141]
* AM2010_1379: Cytochrome c oxidase, subunit III [K02276; EC 7.1.1.9]
* AM2010_1383: Cytochrome C oxidase subunit I [K02274; EC 7.1.1.9]
* AM2010_1625: Putative cytochrome c oxidase chain I protein [K15408; EC 7.1.1.9]
* AM2010_1384: Cytochrome c oxidase subunit 2 [K02275; EC 7.1.1.9]
* AM2010_1380: cytochrome C oxidase assembly protein [K02258]
* AM2010_2366: Heme A synthase [K02259; EC 1.17.99.9]
* AM2010_1707: Cytochrome bd ubiquinol oxidase, subunit I [K00425; EC 7.1.1.7]
* AM2010_1708: Cytochrome bd-I oxidase subunit II [K00426; EC 7.1.1.7]
* AM2010_18: cytochrome C [K08738]
* AM2010_1987: Cytochrome C2 [K08738]
* AM2010_1627: Cytochrome c oxidase polypeptide II [K08738]
* AM2010_1501: ATP synthase subunit alpha [K02111; EC 7.1.2.2, 7.2.2.1]
* AM2010_1504: ATP synthase subunit beta [K02112; EC 7.1.2.2, 7.2.2.1]
* AM2010_1502: ATP synthase gamma chain [K02115]
* AM2010_1500: ATP synthase subunit delta [K02113]
* AM2010_1505: ATP synthase epsilon chain [K02114]
* AM2010_627: ATP synthase subunit a [K02108]
* AM2010_629: hypothetical protein [K02109]
* AM2010_630: ATP synthase subunit b [K02109]
* AM2010_628: hypothetical protein [K02110]
* AM2010_2009: inorganic pyrophosphatase [K01507; EC 3.6.1.1]
* AM2010_492: Polyphosphate kinase [K00937; EC 2.7.4.1]

Modules complete in this genome:
* NADH:quinone oxidoreductase, prokaryotes (M00144)
* Succinate dehydrogenase, prokaryotes (M00149)
* Cytochrome bc1 complex respiratory unit (M00151)
* Cytochrome c oxidase, prokaryotes (M00155)
* F-type ATPase, prokaryotes and chloroplasts (M00157)
